A KEGG organism pathway
Organism: Magnetococcus marinus (Prokaryotes > Bacteria > other Pseudomonadota > Magnetococcus)
Projected from a reference pathway through KEGG orthologs, so not all of it need apply to this organism.

Reactions
Trinitrotoluene => 4-Hydroxylamino-2,6-dinitrotoluene. Trinitrotoluene + 2 NADPH + 2 H+ <=> 4-Hydroxylamino-2,6-dinitrotoluene + 2 NADP+ + H2O (R08014, EC 1.-.-.-). Catalysed by N-ethylmaleimide reductase: Mmc1_0774.
2,4-Diamino-6-nitrotoluene <=> 2,4-Diamino-6-hydroxylaminotoluene (R08034, EC 1.12.99.6, 1.2.7.1). Catalysed by pyruvate ferredoxin oxidoreductase beta subunit: Mmc1_1742; hydrogenase large subunit: Mmc1_2503; hydrogenase small subunit: Mmc1_2506; uptake hydrogenase small subunit: Mmc1_2494; uptake hydrogenase large subunit: Mmc1_2493, Mmc1_2497.
2,4-Diamino-6-hydroxylaminotoluene <=> 2,4,6-Triaminotoluene (R08035, EC 1.8.1.22). Catalysed by dissimilatory sulfite reductase alpha subunit: Mmc1_2156; dissimilatory sulfite reductase beta subunit: Mmc1_2157; dissimilatory sulfite reductase flavoprotein subunit: Mmc1_2158.
Trinitrotoluene => 4-Hydroxylamino-2,6-dinitrotoluene. Trinitrotoluene + 2 NADH + 2 H+ <=> 4-Hydroxylamino-2,6-dinitrotoluene + 2 NAD+ + H2O (R08017, EC 1.-.-.-). Catalysed by N-ethylmaleimide reductase: Mmc1_0774.
Trinitrotoluene => 2-Hydroxylamino-4,6-dinitrotoluene. Trinitrotoluene + 2 NADH + 2 H+ <=> 2-Hydroxylamino-4,6-dinitrotoluene + 2 NAD+ + H2O (R08042, EC 1.-.-.-). Catalysed by N-ethylmaleimide reductase: Mmc1_0774.

This pathway is Nitrotoluene degradation - Magnetococcus marinus.
KEGG pathway mgm00633
Class: Metabolism > Xenobiotics biodegradation and metabolism
